Protein biosynthesis > ribosome biogenesis > large ribosomal subunit (LSU) > LSU processome > pre-60S ribosomal subunit nuclear assembly > assembly factor (EBP2)
Lotus japonicus, MapMan bin assignment (PLAZA 5.0)

Identifier: 17.1.2.2.1.5
Parent bin: Protein biosynthesis > ribosome biogenesis > large ribosomal subunit (LSU) > LSU processome > pre-60S ribosomal subunit nuclear assembly

Genes assigned to this bin (1):
- Lj3g0006890
